Pyrimidine metabolism - Deinococcus proteolyticus
KEGG pathway dpt00240
Organism: Deinococcus proteolyticus (Prokaryotes > Bacteria > Deinococcota > Deinococcus)
Genes are placed on KEGG's reference pathway by orthology. The organism may not use every step.
Class: Metabolism > Nucleotide metabolism

[Pyrimidine deoxyribonucleotide biosynthesis, UDP => dTTP (module M00938, complete in this genome)]
1. UDP => dUDP. dUDP + Thioredoxin disulfide + H2O <=> Thioredoxin + UDP (R02018, EC 1.17.4.1). Catalysed by ribonucleoside-diphosphate reductase alpha chain: Deipr_2192; ribonucleoside-diphosphate reductase beta chain: Deipr_2191.
2. dUDP <=> dUTP. ATP + dUDP <=> ADP + dUTP (R02331, EC 2.7.4.6). Catalysed by nucleoside-diphosphate kinase: Deipr_1296.
3. dUTP => dUMP. dUTP + H2O <=> dUMP + Diphosphate (R02100, EC 3.6.1.23). Catalysed by dUTP diphosphatase: Deipr_1586.
4. dUMP => dTMP. dUMP + 5,10-Methylenetetrahydrofolate <=> Dihydrofolate + dTMP (R02101, EC 2.1.1.45). Catalysed by thymidylate synthase: Deipr_1758.
5. dTMP => dTDP. ATP + dTMP <=> ADP + dTDP (R02094, EC 2.7.4.9). Catalysed by dTMP kinase: Deipr_1689.
6. dTDP <=> dTTP. ATP + dTDP <=> ADP + dTTP (R02093, EC 2.7.4.6). Catalysed by nucleoside-diphosphate kinase: Deipr_1296.

[Pyrimidine ribonucleotide biosynthesis, UMP => UDP/UTP,CDP/CTP (module M00052, complete in this genome)]
1. UMP <=> UDP. ATP + UMP <=> ADP + UDP (R00158, EC 2.7.4.22). Catalysed by uridylate kinase: Deipr_0370.
2. UDP <=> UTP. ATP + UDP <=> ADP + UTP (R00156, EC 2.7.4.6). Catalysed by nucleoside-diphosphate kinase: Deipr_1296.
3. UTP => CTP. ATP + UTP + Ammonia <=> ADP + Orthophosphate + CTP (R00571, EC 6.3.4.2). Catalysed by CTP synthase: Deipr_0504. Alternatively: ATP + UTP + L-Glutamine + H2O <=> ADP + Orthophosphate + CTP + L-Glutamate (R00573, EC 6.3.4.2). Catalysed by CTP synthase: Deipr_0504.
4. CTP <=> CDP. ATP + CDP <=> ADP + CTP (R00570, EC 2.7.4.6). Catalysed by nucleoside-diphosphate kinase: Deipr_1296.

[Deoxyribonucleotide biosynthesis, ADP/GDP/CDP/UDP => dATP/dGTP/dCTP/dUTP (module M00053, complete in this genome)]
1. ADP => dADP. dADP + Thioredoxin disulfide + H2O <=> Thioredoxin + ADP (R02017, EC 1.17.4.1). Catalysed by ribonucleoside-diphosphate reductase alpha chain: Deipr_2192; ribonucleoside-diphosphate reductase beta chain: Deipr_2191.
2. dADP => dATP. ATP + dADP <=> ADP + dATP (R01137, EC 2.7.4.6). Catalysed by nucleoside-diphosphate kinase: Deipr_1296.
3. New starting compound: GDP => dGDP. dGDP + Thioredoxin disulfide + H2O <=> GDP + Thioredoxin (R02019, EC 1.17.4.1). Catalysed by ribonucleoside-diphosphate reductase alpha chain: Deipr_2192; ribonucleoside-diphosphate reductase beta chain: Deipr_2191.
4. dGDP => dGTP. ATP + dGDP <=> ADP + dGTP (R01857, EC 2.7.4.6). Catalysed by nucleoside-diphosphate kinase: Deipr_1296.
5. New starting compound: CDP => dCDP. dCDP + Thioredoxin disulfide + H2O <=> Thioredoxin + CDP (R02024, EC 1.17.4.1). Catalysed by ribonucleoside-diphosphate reductase alpha chain: Deipr_2192; ribonucleoside-diphosphate reductase beta chain: Deipr_2191.
6. dCDP <=> dCTP. ATP + dCDP <=> ADP + dCTP (R02326, EC 2.7.4.6). Catalysed by nucleoside-diphosphate kinase: Deipr_1296.
7. New starting compound: UDP => dUDP. Reaction R02018 (Deipr_2192, Deipr_2191), as in step 1 of module M00938.
8. dUDP <=> dUTP. Reaction R02331 (Deipr_1296), as in step 2 of module M00938.

[De novo pyrimidine biosynthesis, glutamine (+ PRPP) => UMP (module M00051, partly present)]
1. L-Glutamine => Carbamoyl phosphate. 2 ATP + L-Glutamine + HCO3- + H2O <=> 2 ADP + Orthophosphate + L-Glutamate + Carbamoyl phosphate (R00575, EC 6.3.5.5). Catalysed by carbamoyl-phosphate synthase large subunit: Deipr_0524; carbamoyl-phosphate synthase small subunit: Deipr_0218.
2. Carbamoyl phosphate => N-Carbamoyl-L-aspartate. Carbamoyl phosphate + L-Aspartate <=> Orthophosphate + N-Carbamoyl-L-aspartate (R01397, EC 2.1.3.2). Catalysed by aspartate carbamoyltransferase catalytic subunit: Deipr_1409.
3. N-Carbamoyl-L-aspartate <=> (S)-Dihydroorotate. (S)-Dihydroorotate + H2O <=> N-Carbamoyl-L-aspartate (R01993, EC 3.5.2.3). Catalysed by dihydroorotase: Deipr_1407.
4. (S)-Dihydroorotate <=> Orotate. (S)-Dihydroorotate + Quinone <=> Orotate + Hydroquinone (R01868, EC 1.3.5.2). Catalysed by dihydroorotate dehydrogenase: Deipr_1258.
5. Orotate + 5-Phospho-alpha-D-ribose 1-diphosphate <=> Orotidine 5'-phosphate. Orotidine 5'-phosphate + Diphosphate <=> Orotate + 5-Phospho-alpha-D-ribose 1-diphosphate (R01870, EC 2.4.2.10). Catalysed by orotate phosphoribosyltransferase: Deipr_0303, Deipr_1387.
6. Orotidine 5'-phosphate => UMP. Orotidine 5'-phosphate <=> UMP + CO2 (R00965, EC 4.1.1.23). Catalysed by orotidine-5'-phosphate decarboxylase: Deipr_1304.

[Further reactions]
- (Z)-3-Ureidoacrylate peracid => (Z)-3-Peroxyaminoacrylate. (Z)-3-Ureidoacrylate peracid + H2O <=> (Z)-3-Peroxyaminoacrylate + Carbamate (R09947, EC 3.5.1.110). Catalysed by ureidoacrylate peracid hydrolase: Deipr_2199.
- Uracil => UMP. UMP + Diphosphate <=> Uracil + 5-Phospho-alpha-D-ribose 1-diphosphate (R00966, EC 2.4.2.9). Catalysed by uracil phosphoribosyltransferase: Deipr_0903; pyrimidine operon attenuation protein / uracil phosphoribosyltransferase: Deipr_1410.
- UMP => Uridine. UMP + H2O <=> Uridine + Orthophosphate (R00963, EC 3.1.3.5). Catalysed by 5'-nucleotidase: Deipr_2111; 5'/3'-nucleotidase: Deipr_0509; 5'-nucleotidase / UDP-sugar diphosphatase: Deipr_2208.
- Uridine <=> Uracil. Uridine + Orthophosphate <=> Uracil + alpha-D-Ribose 1-phosphate (R01876, EC 2.4.2.2). Catalysed by pyrimidine-nucleoside phosphorylase: Deipr_1631.
- dUMP => dUDP. ATP + dUMP <=> ADP + dUDP (R02098, EC 2.7.4.9). Catalysed by dTMP kinase: Deipr_1689.
- dUMP => Deoxyuridine. dUMP + H2O <=> Deoxyuridine + Orthophosphate (R02102, EC 3.1.3.5). Catalysed by 5'-nucleotidase: Deipr_2111; 5'/3'-nucleotidase: Deipr_0509; 5'-nucleotidase / UDP-sugar diphosphatase: Deipr_2208.
- Deoxyuridine => dUMP. ATP + Deoxyuridine <=> ADP + dUMP (R02099, EC 2.7.1.21). Catalysed by thymidine kinase: Deipr_2613.
- Deoxyuridine <=> Uracil. Deoxyuridine + Orthophosphate <=> Uracil + 2-Deoxy-D-ribose 1-phosphate (R02484, EC 2.4.2.2). Catalysed by pyrimidine-nucleoside phosphorylase: Deipr_1631.
- dTMP => Thymidine. dTMP + H2O <=> Thymidine + Orthophosphate (R01569, EC 3.1.3.5). Catalysed by 5'-nucleotidase: Deipr_2111; 5'/3'-nucleotidase: Deipr_0509; 5'-nucleotidase / UDP-sugar diphosphatase: Deipr_2208.
- Thymidine => dTMP. ATP + Thymidine <=> ADP + dTMP (R01567, EC 2.7.1.21). Catalysed by thymidine kinase: Deipr_2613.
- Thymidine <=> Thymine + 2-Deoxy-D-ribose 1-phosphate. Thymidine + Orthophosphate <=> Thymine + 2-Deoxy-D-ribose 1-phosphate (R01570, EC 2.4.2.2). Catalysed by pyrimidine-nucleoside phosphorylase: Deipr_1631.
- dTTP => dTMP. dTTP + H2O <=> dTMP + Diphosphate (R11323, EC 3.6.1.-). Catalysed by nucleoside triphosphate pyrophosphatase: Deipr_0698.
- Ureidoacrylate => Aminoacrylate + Carbamate. Ureidoacrylate + H2O <=> Aminoacrylate + Carbamate (R09980, EC 3.5.1.110). Catalysed by ureidoacrylate peracid hydrolase: Deipr_2199.
- UTP => UMP. UTP + H2O <=> UMP + Diphosphate (R00662, EC 3.6.1.-). Catalysed by nucleoside triphosphate pyrophosphatase: Deipr_0698.
- CTP => CMP. CTP + H2O <=> CMP + Diphosphate (R00515, EC 3.6.1.-). Catalysed by nucleoside triphosphate pyrophosphatase: Deipr_0698.
- Cytosine <=> Cytidine. Cytidine + Orthophosphate <=> Cytosine + alpha-D-Ribose 1-phosphate (R02296, EC 2.4.2.2). Catalysed by pyrimidine-nucleoside phosphorylase: Deipr_1631.
- CMP => Cytidine. CMP + H2O <=> Cytidine + Orthophosphate (R00511, EC 3.1.3.5). Catalysed by 5'-nucleotidase: Deipr_2111; 5'/3'-nucleotidase: Deipr_0509; 5'-nucleotidase / UDP-sugar diphosphatase: Deipr_2208.
- CMP <=> CDP. ATP + CMP <=> ADP + CDP (R00512, EC 2.7.4.25). Catalysed by CMP/dCMP kinase: Deipr_1924.
- dCMP => dUMP. dCMP + H2O <=> dUMP + Ammonia (R01663, EC 3.5.4.12). Catalysed by dCMP deaminase: Deipr_1759.
- dCMP => Deoxycytidine. dCMP + H2O <=> Deoxycytidine + Orthophosphate (R01664, EC 3.1.3.5). Catalysed by 5'-nucleotidase: Deipr_2111; 5'/3'-nucleotidase: Deipr_0509; 5'-nucleotidase / UDP-sugar diphosphatase: Deipr_2208.
- dCMP <=> dCDP. ATP + dCMP <=> ADP + dCDP (R01665, EC 2.7.4.25). Catalysed by CMP/dCMP kinase: Deipr_1924.
- 2'-Deoxy-5-hydroxymethylcytidine-5'-diphosphate => 2'-Deoxy-5-hydroxymethylcytidine-5'-triphosphate. 2'-Deoxy-5-hydroxymethylcytidine-5'-diphosphate + ATP <=> 2'-Deoxy-5-hydroxymethylcytidine-5'-triphosphate + ADP (R00139, EC 2.7.4.6). Catalysed by nucleoside-diphosphate kinase: Deipr_1296.
- Deoxycytidine => Deoxyuridine. Deoxycytidine + H2O <=> Deoxyuridine + Ammonia (R02485, EC 3.5.4.5). Catalysed by cytidine deaminase: Deipr_0259.
- dCTP => dUTP. dCTP + H2O <=> dUTP + Ammonia (R02325, EC 3.5.4.13). Catalysed by dCTP deaminase: Deipr_0197.
- Cytidine => Uridine. Cytidine + H2O <=> Uridine + Ammonia (R01878, EC 3.5.4.5). Catalysed by cytidine deaminase: Deipr_0259.
- 2',3'-Cyclic UMP => 3'-UMP. 2',3'-Cyclic UMP + H2O <=> 3'-UMP (R03538, EC 3.1.4.16). Catalysed by 2',3'-cyclic-nucleotide 2'-phosphodiesterase / phosphoenolpyruvate phosphatase: Deipr_0657.
- 3'-UMP => Uridine. 3'-UMP + H2O <=> Uridine + Orthophosphate (R01877, EC 3.1.3.6). Catalysed by 5'/3'-nucleotidase: Deipr_0509.
- 2',3'-Cyclic CMP => 3'-CMP. 2',3'-Cyclic CMP + H2O <=> 3'-CMP (R03929, EC 3.1.4.16). Catalysed by 2',3'-cyclic-nucleotide 2'-phosphodiesterase / phosphoenolpyruvate phosphatase: Deipr_0657.
- 3'-CMP => Cytidine. 3'-CMP + H2O <=> Cytidine + Orthophosphate (R02370, EC 3.1.3.6). Catalysed by 5'/3'-nucleotidase: Deipr_0509.

[Modules complete in this genome]
- Pyrimidine ribonucleotide biosynthesis, UMP => UDP/UTP,CDP/CTP (M00052)
- Deoxyribonucleotide biosynthesis, ADP/GDP/CDP/UDP => dATP/dGTP/dCTP/dUTP (M00053)
- Pyrimidine deoxyribonucleotide biosynthesis, UDP => dTTP (M00938)
